# Solute transport > carrier-mediated transport > BART superfamily > BASS family > small solute transporter (BASS)

Organism: Chenopodium quinoa
Source: MapMan bin assignment (PLAZA 5.0)

Genes assigned to this bin (3):
- LOC110684257 (probable sodium/metabolite cotransporter BASS4, chloroplastic)
- LOC110723261 (probable sodium/metabolite cotransporter BASS4, chloroplastic)
- AUR62039218

Identifier: 24.2.5.1.2
Parent bin: Solute transport > carrier-mediated transport > BART superfamily > BASS family
